# Protein biosynthesis > organelle machinery > translation termination > ribosome recycling factor (RRF)

Organism: Populus trichocarpa
Source: MapMan bin assignment (PLAZA 5.0)

Genes assigned to this bin (2):
- LOC7480695 (ribosome-recycling factor, chloroplastic)
- LOC7456219 (uncharacterized LOC7456219)

Identifier: 17.7.5.3
Parent bin: Protein biosynthesis > organelle machinery > translation termination
